Organism: Mus musculus (translated from human by orthology)
Evidence: text mining, prediction, high-throughput screens or automatic expansion of pathway diagrams; not curated as such by hand

Text-mined or predicted regulation:
- Transcription factors without a cited paper, each regulates transcription of [this gene product]: Cebpa, Esr1, Ets1, Foxa1, Mitf, Tfap2c [PAZAR, DoRothEA confidence D]; Ctcf [ENCODE-proximal, PAZAR, DoRothEA confidence D]; Foxp1 [HOCOMOCO, PAZAR, DoRothEA confidence C]; Mbd1, Ncoa1, Ncoa2, Ncoa3, Nr5a2 [ReMap, DoRothEA confidence D]; Myc [ENCODE-proximal]

Target: Psmd6
Identifier: Q99JI4
Protein name: 26S proteasome non-ATPase regulatory subunit 6